DNA damage response > homologous recombination repair (HR) > single-strand annealing (SSA) pathway > protein factor (RAD51D)
Lotus japonicus, MapMan bin assignment (MapMan store resource 543)

Identifier: 14.3.6.2
Parent bin: DNA damage response > homologous recombination repair (HR) > single-strand annealing (SSA) pathway

Genes assigned to this bin (1):
- lotjagi2g1v0368300
